# Protein biosynthesis > ribosome biogenesis > small ribosomal subunit (SSU) > SSU proteome > component RPS19

Organism: Eragrostis curvula
Source: MapMan bin assignment (PLAZA 5.0)

Genes assigned to this bin (2):
- EJB05_24106
- EJB05_44571

Identifier: 17.1.3.1.21
Parent bin: Protein biosynthesis > ribosome biogenesis > small ribosomal subunit (SSU) > SSU proteome
